Flp/Tad pili in Dokdonella koreensis DS-123

Genome GCF_001632775.1 (Gammaproteobacteria); 1 of 12 orthologous groups present.

- TadD, Flp/Tad pilus assembly pilotin TadD, contains TPR repeats (COG5010): I596_RS06385 (WP_067645606.1, 332 aa), I596_RS15165 (WP_067649792.1, 541 aa)
Not found in this genome: CpaA (COG4960), CpaB (COG3745), CpaC (COG4964), CpaE (COG4963), CpaF (COG4962), Flp (COG3847), RcpB (COG6008), TadB (COG4965), TadC (COG2064), TadE (COG4961), TadF (COG6007)
